Tyrosine, Tryptophan, and Phenylalanine Metabolism in Piscibacillus halophilus DSM 21633
Subsystem of EMBL GEMs Piscibacillus halophilus DSM 21633, a genome-scale metabolic model of Piscibacillus halophilus DSM 21633. It holds 20 reactions and 17 genes.
The model file names no subsystems; reactions are grouped by the subsystem or pathway that their identifiers have in BiGG, VMH, KEGG or MetaCyc, so a group may be only a fragment of its pathway.

1. 3-deoxy-D-arabino-heptulosonate 7-phosphate synthetase (DDPA), EC 2.5.1.54
   D-Erythrose 4-phosphate + H2O + Phosphoenolpyruvate -> 2-Dehydro-3-deoxy-D-arabino-heptonate 7-phosphate + Phosphate  (cytosol)
   Genes: WP_091773401.1

2. 3-dehydroquinate synthase (DHQS), EC 4.2.3.4
   2-Dehydro-3-deoxy-D-arabino-heptonate 7-phosphate -> 3-Dehydroquinate + Phosphate  (cytosol)
   Genes: WP_091772262.1

3. 3-dehydroquinate dehydratase, irreversible (DHQTi), EC 4.2.1.10
   3-Dehydroquinate -> 3-Dehydroshikimate + H2O  (cytosol)
   Genes: WP_091772379.1

4. Shikimate dehydrogenase (SHK3Dr), EC 1.1.1.282
   3-Dehydroshikimate + H+ + NADPH <-> NADP+ + Shikimate  (cytosol)
   Genes: WP_091772647.1

5. Shikimate kinase (SHKK), EC 2.7.1.71
   ATP + Shikimate -> ADP + H+ + Shikimate 5-phosphate  (cytosol)
   Genes: WP_091772391.1

6. 3-phosphoshikimate 1-carboxyvinyltransferase (PSCVT), EC 2.5.1.19
   Phosphoenolpyruvate + Shikimate 5-phosphate <-> 5-O-(1-Carboxyvinyl)-3-phosphoshikimate + Phosphate  (cytosol)
   Genes: WP_091772261.1

7. Chorismate synthase (CHORS), EC 4.2.3.5
   5-O-(1-Carboxyvinyl)-3-phosphoshikimate -> Chorismate + Phosphate  (cytosol)
   Genes: WP_091772263.1

8. Anthranilate synthase (ANS), EC 4.1.3.27
   Chorismate + L-Glutamine -> Anthranilate + L-Glutamate + H+ + Pyruvate  (cytosol)
   Genes: WP_091773057.1 or WP_091773058.1 or (WP_091773059.1 and WP_091773060.1)

9. Anthranilate phosphoribosyltransferase (ANPRT), EC 2.4.2.18
   Anthranilate + 5-Phospho-alpha-D-ribose 1-diphosphate -> Diphosphate + N-(5-Phospho-D-ribosyl)anthranilate  (cytosol)
   Genes: WP_091773058.1

10. Phosphoribosylanthranilate isomerase (irreversible) (PRAIi), EC 5.3.1.24
   N-(5-Phospho-D-ribosyl)anthranilate -> 1-(2-Carboxyphenylamino)-1-deoxy-D-ribulose 5-phosphate  (cytosol)
   Genes: WP_091773056.1

11. Indole-3-glycerol-phosphate synthase (IGPS), EC 4.1.1.48
   1-(2-Carboxyphenylamino)-1-deoxy-D-ribulose 5-phosphate + H+ -> C'-(3-Indolyl)-glycerol 3-phosphate + CO2 + H2O  (cytosol)
   Genes: WP_091773057.1

12. Tryptophan synthase (indoleglycerol phosphate) (TRPS1), EC 4.2.1.20
   C'-(3-Indolyl)-glycerol 3-phosphate + L-Serine -> Glyceraldehyde 3-phosphate + H2O + L-Tryptophan  (cytosol)
   Genes: WP_091773071.1 or (WP_091773055.1 and WP_091773071.1)

13. Tryptophanase (L-tryptophan) (TRPAS2), EC 4.1.99.1
   H2O + L-Tryptophan <-> Indole + Ammonium + Pyruvate  (cytosol)
   Genes: WP_091773697.1

14. Tryptophan synthase (indole) (TRPS2), EC 4.2.1.20
   Indole + L-Serine -> H2O + L-Tryptophan  (cytosol)
   Genes: WP_091773055.1

15. Tryptophan synthase (indoleglycerol phosphate) (TRPS3), EC 4.2.1.20
   C'-(3-Indolyl)-glycerol 3-phosphate -> Glyceraldehyde 3-phosphate + Indole  (cytosol)
   Genes: WP_091773071.1

16. Phenylalanine transaminase (PHETA1), EC 2.6.1.9
   2-Oxoglutarate + L-Phenylalanine <-> L-Glutamate + Phenylpyruvate  (cytosol)
   Genes: WP_091773175.1 or WP_091774977.1

17. Tyrosine transaminase (TYRTA), EC 2.6.1.1, 2.6.1.5, 2.6.1.57
   2-Oxoglutarate + L-Tyrosine <-> 3-(4-Hydroxyphenyl)pyruvate + L-Glutamate  (cytosol)
   Genes: WP_091773175.1 or WP_091774977.1

18. Indolepyruvate ferredoxin oxidoreductase (phenylpyvurate) (IOR2b)
   CoA + Phenylpyruvate + Ferredoxin (oxidized form 4:2) <-> CO2 + H+ + Phenylacetyl-CoA + Ferredoxin (reduced form 4:2)  (cytosol)

19. Chorismate mutase (CHORM), EC 5.4.99.5
   Chorismate -> Prephenate  (cytosol)
   Genes: WP_091773401.1

20. Prephenate dehydrogenase (PPND), EC 1.3.1.12
   NAD+ + Prephenate -> 3-(4-Hydroxyphenyl)pyruvate + CO2 + NADH  (cytosol)